5-phospho-alpha-D-ribose 1-diphosphate biosynthesis in Salvator merianae

Class: Metabolic intermediate biosynthesis. Proteins placed by automatic annotation (unreviewed entries).

Sub-pathway: 5-phospho-alpha-D-ribose 1-diphosphate from D-ribose 5-phosphate (route I)
Step 1 of 1: ribose-phosphate diphosphokinase (EC 2.7.6.1). Genes: ENSSMRG00000022573.1 (A0A8D0EC26)
  D-ribose 5-phosphate + ATP = 5-phospho-alpha-D-ribose 1-diphosphate + AMP + H(+) [RHEA:15609]

Not placed at a step:
Other members. Genes: ENSSMRG00000003420.1 (A0A8D0DKC1)
